Organism: Chryseobacterium pennipullorum. Proteins placed by automatic annotation (unreviewed entries).

Sub-pathway: FMN from riboflavin (ATP route)
Step 1 of 1: riboflavin kinase (EC 2.7.1.26); FAD synthase (EC 2.7.7.2). Genes: DRF67_00135 (A0A3D9BA37)
  riboflavin + ATP = FMN + ADP + H(+) [RHEA:14357]
  FMN + ATP + H(+) = FAD + diphosphate [RHEA:17237]

Pathway: FMN biosynthesis (cofactor biosynthesis) in Chryseobacterium pennipullorum.
